# Carbon fixation pathways in prokaryotes - Owariibacterium komagatae
KEGG pathway oko00720
Organism: Owariibacterium komagatae (Prokaryotes > Bacteria > Clostridia > Owariibacterium)
Derived from the reference map by orthology, which does not show that the pathway is active here.
Only part of this genome's gene assignments is listed here.
Class: Metabolism > Energy metabolism

[Reactions]
- Acetyl-CoA => Pyruvate. 2 Reduced ferredoxin + Acetyl-CoA + CO2 + 2 H+ <=> 2 Oxidized ferredoxin + Pyruvate + CoA (R01196, EC 1.2.7.1). Catalysed by pyruvate-ferredoxin/flavodoxin oxidoreductase: nifJ (Ruko_20320).
- Acetyl-CoA => Pyruvate. Pyruvate + CoA + Oxidized flavodoxin <=> Acetyl-CoA + CO2 + Reduced flavodoxin (R10866, EC 1.2.8.1). Catalysed by pyruvate-ferredoxin/flavodoxin oxidoreductase: nifJ.
- Pyruvate => Phosphoenolpyruvate. ATP + Pyruvate + Orthophosphate <=> AMP + Phosphoenolpyruvate + Diphosphate (R00206, EC 2.7.9.1). Catalysed by pyruvate, orthophosphate dikinase: ppdK (Ruko_17220).
- Formate + Tetrahydrofolate => 10-Formyltetrahydrofolate. Tetrahydrofolate + Formate + ATP <=> ADP + Orthophosphate + 10-Formyltetrahydrofolate (R00943, EC 6.3.4.3). Catalysed by formate--tetrahydrofolate ligase: Ruko_15930.
- 10-Formyltetrahydrofolate => 5,10-Methenyltetrahydrofolate. 5,10-Methenyltetrahydrofolate + H2O <=> 10-Formyltetrahydrofolate + H+ (R01655, EC 3.5.4.9). Catalysed by methylenetetrahydrofolate dehydrogenase (NADP+) / methenyltetrahydrofolate cyclohydrolase: folD (Ruko_07330).
- 5,10-Methenyltetrahydrofolate => 5,10-Methylenetetrahydrofolate. 5,10-Methylenetetrahydrofolate + NADP+ <=> 5,10-Methenyltetrahydrofolate + NADPH (R01220, EC 1.5.1.5). Catalysed by methylenetetrahydrofolate dehydrogenase (NADP+) / methenyltetrahydrofolate cyclohydrolase: folD.
- 5,10-Methylenetetrahydrofolate => 5-Methyltetrahydrofolate. 5-Methyltetrahydrofolate + NAD+ <=> 5,10-Methylenetetrahydrofolate + NADH + H+ (R07168, EC 1.5.1.54). Catalysed by methylenetetrahydrofolate reductase (NADH): metF (Ruko_05470).
